N(7)-methylguanine-tRNA biosynthesis in Streptomyces zinciresistens K42

Class: tRNA modification. Proteins placed by automatic annotation (unreviewed entries).

Member: tRNA (guanine(46)-N(7))-methyltransferase (EC 2.1.1.33). Genes: trmB (SZN_08816, G2G8E9)
  guanosine(46) in tRNA + S-adenosyl-L-methionine = N(7)-methylguanosine(46) in tRNA + S-adenosyl-L-homocysteine [RHEA:42708]
